Phagosome - Bison bison bison (American bison)
KEGG pathway bbis04145
Organism: Bison bison bison (American bison) (Eukaryotes > Animals > Mammals > Artiodactyla)
Projected from a reference pathway through KEGG orthologs, so not all of it need apply to this organism.
Class: Cellular Processes > Transport and catabolism

Phagocytosis is the process of taking in relatively large particles by a cell, and is a central mechanism in the tissue remodeling, inflammation, and defense against infectious agents. A phagosome is formed when the specific receptors on the phagocyte surface recognize ligands on the particle surface. After formation, nascent phagosomes progressively acquire digestive characteristics. This maturation of phagosomes involves regulated interaction with the other membrane organelles, including recycling endosomes, late endosomes and lysosomes. The fusion of phagosomes and lysosomes releases toxic products that kill most bacteria and degrade them into fragments. However, some bacteria have strategies to escape the bactericidal mechanisms associated with phagocytosis and survive within host phagocytes.

## Interactions and regulation (reference wiring, genes placed by orthology)
- The complex of EEA1 + RAB5A/RAB5B/RAB5C binds PIK3C3.
- The complex of DYNC1H1 group (DYNC1H1, DYNC2H1, DYNC1I1, DYNC1I2, DYNC1LI2, DYNC1LI1) + RAB7A/RAB7B + RILP binds the complex of TUBAL3 group (TUBAL3, TUBA8, TUBA3E, TUBA1B, TUBA1A, 104998531 [TUBA], 104994750 [TUBA], 104984835 [TUBA], 104984854 [TUBA], 105003795 [TUBA], 105003796 [TUBA]) + TUBB4A group (TUBB4A, TUBB1, TUBB6, TUBB3, 104994526 [TUBB], 104983318 [TUBB], 104983319 [TUBB], 104989926 [TUBB]).
- TUBAL3 group binds TUBB4A group.

## Genes
- VAMP3 (104995886): vesicle-associated membrane protein 3 [K13505]
- STX12 (104981179): syntaxin-12 [K13813]
- STX7 (104988383): syntaxin-7 [K08488]
- ACTB (104992781): actin, cytoplasmic 1 [K05692]
- ACTG1 (105000428): LOW QUALITY PROTEIN: actin, cytoplasmic 2 [K05692]
- CORO1A (104986622): coronin-1A [K13882]
- STX18 (104994285): syntaxin-18 [K08492]
- SEC22B (104983367): vesicle-trafficking protein SEC22b [K08517]
- 104985847: BOLA class I histocompatibility antigen, alpha chain BL3-7-like [K06751]
- 104993295: H-2 class I histocompatibility antigen, Q10 alpha chain-like isoform X1 [K06751]
- 104994538: BOLA class I histocompatibility antigen, alpha chain BL3-7-like isoform X1 [K06751]
- 104994546: BOLA class I histocompatibility antigen, alpha chain BL3-7-like isoform X1 [K06751]
- 104994573: BOLA class I histocompatibility antigen, alpha chain BL3-7-like [K06751]
- 104983766: LOW QUALITY PROTEIN: HLA class I histocompatibility antigen, B-37 alpha chain-like [K06751]
- 104983816: BOLA class I histocompatibility antigen, alpha chain BL3-7-like [K06751]
- 104992400: SLA class II histocompatibility antigen, DQ haplotype D alpha chain-like [K06752]
- 104992401: DLA class II histocompatibility antigen, DR-1 beta chain-like [K06752]
- 104992404: HLA class II histocompatibility antigen, DRB1-1 beta chain-like isoform X1 [K06752]
- 104992405: HLA class II histocompatibility antigen, DR alpha chain [K06752]
- 104992406: boLa class II histocompatibility antigen, DQB*0101 beta chain-like [K06752]
- 104998661: HLA class II histocompatibility antigen, DQ alpha 2 chain-like [K06752]
- 104994876: DLA class II histocompatibility antigen, DR-1 beta chain-like isoform X1 [K06752]
- 104994877: SLA class II histocompatibility antigen, DQ haplotype D alpha chain-like isoform X1 [K06752]
- 104994878: rano class II histocompatibility antigen, A beta chain-like isoform X1 [K06752]
- 104994880: HLA class II histocompatibility antigen, DO beta chain isoform X1 [K06752]
- 104994886: HLA class II histocompatibility antigen, DM beta chain [K06752]
- 104994887: HLA class II histocompatibility antigen, DM alpha chain [K06752]
- 104994891: HLA class II histocompatibility antigen, DO alpha chain [K06752]
- RAB5A (105000723): ras-related protein Rab-5A [K07887]
- RAB5B (104988054): ras-related protein Rab-5B [K07888]
- RAB5C (104990444): ras-related protein Rab-5C isoform X1 [K07889]
- EEA1 (104988402): early endosome antigen 1 isoform X1 [K12478]
- PIK3C3 (104993281): phosphatidylinositol 3-kinase catalytic subunit type 3 isoform X1 [K00914; EC 2.7.1.137]
- TFRC (104984539): transferrin receptor protein 1 isoform X1 [K06503]
- HGS (105000433): hepatocyte growth factor-regulated tyrosine kinase substrate isoform X1 [K12182]
- ATP6V1A (104992453): V-type proton ATPase catalytic subunit A [K02145; EC 7.1.2.2]
- ATP6V1B2 (104992530): V-type proton ATPase subunit B, brain isoform [K02147]
- ATP6V1B1 (104980929): V-type proton ATPase subunit B, kidney isoform [K02147]
- ATP6V1C1 (105005478): V-type proton ATPase subunit C 1 [K02148]
- ATP6V1C2 (104997360): LOW QUALITY PROTEIN: V-type proton ATPase subunit C 2 [K02148]
- ATP6V1D (104993462): V-type proton ATPase subunit D [K02149]
- ATP6V1E1 (104992256): V-type proton ATPase subunit E 1 [K02150]
- ATP6V1E2 (104987607): V-type proton ATPase subunit E 2 [K02150]
- ATP6V1F (104982341): V-type proton ATPase subunit F [K02151]
- ATP6V1G3 (104981841): V-type proton ATPase subunit G 3 [K02152]
- 104989294: V-type H+-transporting ATPase subunit G [K02152]
- ATP6V1G1 (104985130): V-type proton ATPase subunit G 1 [K02152]
- ATP6V0E1 (104996905): V-type proton ATPase subunit e 1 [K02153]
- ATP6V0E2 (104991418): V-type proton ATPase subunit e 2 [K02153]
- TCIRG1 (104986947): V-type proton ATPase 116 kDa subunit a isoform 3 isoform X1 [K02154]
- ATP6V0A4 (104999362): V-type proton ATPase 116 kDa subunit a isoform 4 [K02154]
- ATP6V0A2 (104989667): LOW QUALITY PROTEIN: V-type proton ATPase 116 kDa subunit a isoform 2 [K02154]
- ATP6V0A1 (104990784): V-type proton ATPase 116 kDa subunit a isoform 1 [K02154]
- ATP6V0D2 (104993106): V-type proton ATPase subunit d 2 isoform X1 [K02146]
- ATP6V0D1 (104996696): V-type proton ATPase subunit d 1 [K02146]
- ATP6V1H (104987866): V-type proton ATPase subunit H isoform X1 [K02144]
- ATP6V0C (104998272): V-type proton ATPase 16 kDa proteolipid subunit [K02155]
- ATP6V0B (105004850): V-type proton ATPase 21 kDa proteolipid subunit [K03661]
- ATP6AP1 (104993953): V-type proton ATPase subunit S1 [K03662]
- RAB7A (105001629): ras-related protein Rab-7a [K07897; EC 3.6.5.2]
- RAB7B (104998816): ras-related protein Rab-7b [K07898]
- RILP (105003900): rab-interacting lysosomal protein isoform X1 [K13883]
- DYNC1H1 (104997000): cytoplasmic dynein 1 heavy chain 1 [K10413]
- DYNC2H1 (104987813): cytoplasmic dynein 2 heavy chain 1 isoform X1 [K10414]
- DYNC1I1 (104988429): cytoplasmic dynein 1 intermediate chain 1 [K10415]
- DYNC1I2 (104991378): cytoplasmic dynein 1 intermediate chain 2 isoform X1 [K10415]
- DYNC1LI2 (104996767): cytoplasmic dynein 1 light intermediate chain 2 [K10416]
- DYNC1LI1 (104985397): cytoplasmic dynein 1 light intermediate chain 1 [K10416]
- TUBAL3 (104986157): tubulin alpha chain-like 3 [K07374]
- TUBA8 (104992261): tubulin alpha-8 chain [K07374]
- 104998531: tubulin alpha-1C chain [K07374]
- TUBA3E (104993381): tubulin alpha-3E chain [K07374]
- 104994750: tubulin alpha-1A chain-like [K07374]
- TUBA1B (105001471): tubulin alpha-1B chain [K07374]
- TUBA1A (105001472): tubulin alpha-1A chain [K07374]
- 104984835: tubulin alpha-3 chain-like [K07374]
- 104984854: tubulin alpha-3 chain-like [K07374]
- 105003795: tubulin alpha-4A chain [K07374]
- 105003796: tubulin alpha-1D chain [K07374]
- TUBB4A (104979917): tubulin beta-4A chain [K07375]
- 104994526: tubulin beta-7 chain [K07375]
- 104983318: tubulin beta-2A chain-like [K07375]
- 104983319: tubulin beta-2 chain-like [K07375]
- 104989926: tubulin beta chain-like [K07375]
- TUBB1 (104989979): tubulin beta-1 chain [K07375]
- TUBB6 (105002478): tubulin beta-6 chain [K07375]
- TUBB3 (104991455): tubulin beta-3 chain isoform X1 [K07375]
- LAMP1 (104982200): LOW QUALITY PROTEIN: lysosome-associated membrane glycoprotein 1 [K06528]
- LAMP2 (104982793): lysosome-associated membrane glycoprotein 2 isoform X1 [K06528]
- PIKFYVE (105003713): 1-phosphatidylinositol 3-phosphate 5-kinase isoform X1 [K00921; EC 2.7.1.150]
- M6PR (104995471): cation-dependent mannose-6-phosphate receptor isoform X1 [K10089]
- NOS1 (104980001): nitric oxide synthase, brain isoform X1 [K13240; EC 1.14.13.39]
- MPO (105004105): myeloperoxidase [K10789; EC 1.11.2.2]
- CTSV (104985708): cathepsin L2 [K01365; EC 3.4.22.15]
- 104985727: cathepsin L1-like [K01365; EC 3.4.22.15]
- CTSS (104987659): cathepsin S [K01368; EC 3.4.22.27]
- SEC61A2 (104998764): protein transport protein Sec61 subunit alpha isoform 2 isoform X1 [K10956]
- SEC61A1 (104983375): protein transport protein Sec61 subunit alpha isoform 1 [K10956]
- SEC61B (104993682): protein transport protein Sec61 subunit beta [K09481]
- 104996344: protein transport protein SEC61 subunit beta [K09481]
- SEC61G (104990112): protein transport protein Sec61 subunit gamma [K07342]
- TAP1 (104994883): antigen peptide transporter 1 [K05653; EC 7.4.2.14]
- TAP2 (104994881): antigen peptide transporter 2 [K05654; EC 7.4.2.14]
- CALR (104999841): calreticulin [K08057]
- CANX (104981535): calnexin [K08054]
- 104991487: immunoglobulin alpha Fc receptor-like isoform X1 [K06513]
- 104987702: high affinity immunoglobulin gamma Fc receptor I-like [K06498]
- 104999189: low affinity immunoglobulin gamma Fc region receptor II-like [K06472]
- FCGR2B (104999183): low affinity immunoglobulin gamma Fc region receptor II-b isoform X1 [K12560]
- 104999186: low affinity immunoglobulin gamma Fc region receptor III [K06463]
- C1R (104992161): complement C1r subcomponent [K01330; EC 3.4.21.41]
- ITGAM (104986687): integrin alpha-M [K06461]
- ITGB2 (104984916): integrin beta-2 [K06464]
- C3 (104979920): complement C3 [K03990]
- COLEC11 (104994757): collectin-11 [K10066]
- COLEC12 (104980276): collectin-12 [K10062]
- MBL2 (105000624): mannose-binding protein C [K03991]
- 104984447: mannose-binding lectin [K03991]
- 104984446: pulmonary surfactant-associated protein A [K10067]
- SFTPD (104984448): pulmonary surfactant-associated protein D isoform X1 [K10068]
- 104984449: conglutinin [K10068]
- 104984451: collectin-43 isoform X1 [K10068]
- 104984467: conglutinin-like [K10068]
- 104984884: collectin-46 [K10068]
- ITGAV (105002887): integrin alpha-V isoform X1 [K06487]
- ITGA2 (105001056): integrin alpha-2 isoform X1 [K06481]
- ITGA5 (105001611): integrin alpha-5 [K06484]
- ITGB1 (105002990): integrin beta-1 isoform X1 [K05719]
- ITGB3 (105000519): integrin beta-3 isoform X1 [K06493]
- ITGB5 (104984522): integrin beta-5 [K06588]
- THBS1 (104994392): thrombospondin-1 [K16857]
- THBS2 (104985778): LOW QUALITY PROTEIN: thrombospondin-2 [K04659]
- THBS3 (104987407): thrombospondin-3 [K04659]
- COMP (104993897): cartilage oligomeric matrix protein [K04659]
- THBS4 (104984732): thrombospondin-4 [K04659]
- TLR2 (104989153): toll-like receptor 2 [K10159]
- TLR6 (104984011): toll-like receptor 6 [K10169]
- TLR4 (104994776): toll-like receptor 4 isoform X1 [K10160]
- CD14 (104996353): monocyte differentiation antigen CD14 [K04391]
- MRC2 (105000616): C-type mannose receptor 2 [K06560]
- PLA2R1 (105002426): secretory phospholipase A2 receptor [K06560]
- MRC1 (105003050): macrophage mannose receptor 1 isoform X1 [K06560]
- CD209 (104979767): CD209 antigen [K06563]
- CLEC7A (105002128): C-type lectin domain family 7 member A isoform X1 [K10074]
- MSR1 (105001928): macrophage scavenger receptor types I and II isoform X1 [K06558]
- MARCO (105003559): macrophage receptor MARCO [K13884]
- OLR1 (105002130): oxidized low-density lipoprotein receptor 1 isoform X1 [K08763]
- SCARB1 (104989569): scavenger receptor class B member 1 isoform X1 [K13885]
- 104994511: platelet glycoprotein 4 [K06259]
- 104994513: platelet glycoprotein 4-like [K06259]
- 104994562: LOW QUALITY PROTEIN: platelet glycoprotein 4-like [K06259]
- 104991474: cytochrome b-245, alpha polypeptide [K08009]
- CYBB (104979895): NADPH oxidase 2 [K21421; EC 1.-.-.-]
- RAC1 (104992794): ras-related C3 botulinum toxin substrate 1 [K04392]
- NCF1 (104998946): neutrophil cytosol factor 1 [K08011]
- NCF2 (104998082): neutrophil cytosol factor 2 isoform X1 [K08010]
- NCF4 (105003405): neutrophil cytosol factor 4 isoform X1 [K08012]

## Compounds on the reference map, across all species
1-Phosphatidyl-1D-myo-inositol 3-phosphate

## Related pathways
- Lysosome; Endocytosis; Complement and coagulation cascades; Antigen processing and presentation; Toll-like receptor signaling pathway; Fc gamma R-mediated phagocytosis
